Protein homeostasis > ubiquitin-proteasome system > 26S proteasome > 19S regulatory particle > non-ATPase components > regulatory component RPN13
Oryza brachyantha, MapMan bin assignment (PLAZA 5.0)

Identifier: 19.2.5.2.2.12
Parent bin: Protein homeostasis > ubiquitin-proteasome system > 26S proteasome > 19S regulatory particle > non-ATPase components

Genes assigned to this bin (1):
- LOC102702008 (26S proteasome regulatory subunit RPN13)
